O-Antigen repeat unit biosynthesis - Carnobacterium sp. 17-4
KEGG pathway crn00542
Organism: Carnobacterium sp. 17-4 (Prokaryotes > Bacteria > Bacilli > Carnobacterium)
Genes are placed on KEGG's reference pathway by orthology. The organism may not use every step.
Class: Metabolism > Glycan biosynthesis and metabolism

Genes
  tagO (CAR_c03540): UDP-GlcNAc:undecaprenyl-phosphate/decaprenyl-phosphate GlcNAc-1-phosphate transferase [K02851; EC 2.7.8.33, 2.7.8.35]
